Mureine biosynthesis in Methanothermococcus okinawensis IH1

Genome GCF_000179575.2 (Euryarchaeota); 2 of 11 orthologous groups present.

- MurF, UDP-N-acetylmuramyl pentapeptide synthase (COG0770; EC 6.3.2.10): METOK_RS04060 (WP_013866958.1, 434 aa)
  UDP-N-acetyl-alpha-D-muramoyl-L-alanyl-gamma-D-glutamyl-L-lysine + D-alanyl-D-alanine + ATP = UDP-N-acetyl-alpha-D-muramoyl-L-alanyl-gamma-D-glutamyl-L-lysyl-D-alanyl-D-alanine + ADP + phosphate + H(+)
- Rfe, UDP-N-acetylmuramyl pentapeptide phosphotransferase/UDP-N-acetylglucosamine-1-phosphate transferase (COG0472; EC 2.7.8.13): METOK_RS04030 (WP_013866952.1, 303 aa)
  UDP-N-acetyl-alpha-D-muramoyl-L-alanyl-gamma-D-glutamyl-L-lysyl-D-alanyl-D-alanine + di-trans,octa-cis-undecaprenyl phosphate = Mur2Ac(oyl-L-Ala-gamma-D-Glu-L-Lys-D-Ala-D-Ala)-di-trans,octa-cis-undecaprenyl diphosphate + UMP
Not found in this genome: MurA (COG0766), MurB (COG0812), MurC (COG0773), MurD (COG0771), MurE (COG0769), MurG (COG0707), MurI (COG0796), DdlA (COG1181), Alr (COG0787)
